MapMan bin: Protein homeostasis > ubiquitin-proteasome system > ubiquitin-fold protein conjugation > ubiquitin conjugation (ubiquitylation) > ubiquitin receptor regulatory protein (DA1)
Species: Oryza sativa ssp. indica
Database: MapMan bin assignment (PLAZA 5.0)
Identifier: 19.2.2.1.6
Parent bin: Protein homeostasis > ubiquitin-proteasome system > ubiquitin-fold protein conjugation > ubiquitin conjugation (ubiquitylation)

Genes assigned to this bin (4):
OsR498G0305643000.01, OsR498G0306596100.01, OsR498G0611729500.01, OsR498G1222034100.01
